Cysteine biosynthesis in Candidatus Hamiltonella defensa Bemisia tabaci MEAM1

Genome GCF_002285855.1 (Gammaproteobacteria); 2 of 8 orthologous groups present.

- CysE, Serine acetyltransferase (COG1045; EC 2.3.1.30): BA171_RS00465 (WP_016856652.1, 251 aa)
  L-serine + acetyl-CoA = O-acetyl-L-serine + CoA
- CysK, Cysteine synthase (COG0031; EC 2.5.1.47): BA171_RS06035 (WP_016856764.1, 338 aa)
  O-acetyl-L-serine + hydrogen sulfide = L-cysteine + acetate
Not found in this genome: CysN (COG2895), MET3 (COG2046), CysC (COG0529), CysH (COG0175), CysJ (COG0369), CysI (COG0155)
